Thiamine metabolism - Pyrobaculum oguniense
KEGG pathway pog00730
Organism: Pyrobaculum oguniense (Prokaryotes > Archaea > Thermoproteota > Pyrobaculum)
Derived from the reference map by orthology, which does not show that the pathway is active here.
Class: Metabolism > Metabolism of cofactors and vitamins

Thiamine biosynthesis, archaea, AIR (+ NAD+) => TMP/TPP (module M00896, complete in this genome):
(1) Glycine + NAD+ => ADP-5-ethyl-4-methylthiazole-2-carboxylate. NAD+ + Glycine + Hydrogen sulfide <=> Nicotinamide + ADP-5-ethyl-4-methylthiazole-2-carboxylate + 3 H2O (R12026, EC 2.4.2.59). Catalysed by sulfide-dependent adenosine diphosphate thiazole synthase: Pogu_0708.
(2) ADP-5-ethyl-4-methylthiazole-2-carboxylate => 2-(2-Carboxy-4-methylthiazol-5-yl)ethyl phosphate. Reaction R10711. No gene is listed for this step.
(3) New starting compound: Aminoimidazole ribotide => 4-Amino-2-methyl-5-(phosphooxymethyl)pyrimidine. Aminoimidazole ribotide + S-Adenosyl-L-methionine <=> 4-Amino-2-methyl-5-(phosphooxymethyl)pyrimidine + 5'-Deoxyadenosine + L-Methionine + Formate + CO (R03472, EC 4.1.99.17). Catalysed by phosphomethylpyrimidine synthase: Pogu_2748.
(4) 4-Amino-2-methyl-5-(phosphooxymethyl)pyrimidine => 4-Amino-5-hydroxymethyl-2-methylpyrimidine diphosphate. ATP + 4-Amino-2-methyl-5-(phosphooxymethyl)pyrimidine <=> ADP + 4-Amino-5-hydroxymethyl-2-methylpyrimidine diphosphate (R04509, EC 2.7.4.7). Catalysed by hydroxymethylpyrimidine kinase / phosphomethylpyrimidine kinase / thiamine-phosphate diphosphorylase: Pogu_1494.
(5) 4-Amino-5-hydroxymethyl-2-methylpyrimidine diphosphate + 2-(2-Carboxy-4-methylthiazol-5-yl)ethyl phosphate => Thiamin monophosphate. 4-Amino-5-hydroxymethyl-2-methylpyrimidine diphosphate + 2-(2-Carboxy-4-methylthiazol-5-yl)ethyl phosphate <=> Thiamin monophosphate + Diphosphate + CO2 (R10712, EC 2.5.1.3). Catalysed by hydroxymethylpyrimidine kinase / phosphomethylpyrimidine kinase / thiamine-phosphate diphosphorylase: Pogu_1494.
(6) Thiamin monophosphate => Thiamin diphosphate. ATP + Thiamin monophosphate <=> ADP + Thiamin diphosphate (R00617, EC 2.7.4.16). Catalysed by thiamine-monophosphate kinase: Pogu_2294.

Thiamine salvage pathway, HMP/HET => TMP (module M00899, partly present):
(1) 5-(2-Hydroxyethyl)-4-methylthiazole => 4-Methyl-5-(2-phosphooxyethyl)thiazole. Reaction R04448. No gene is listed for this step.
(2) New starting compound: 4-Amino-5-hydroxymethyl-2-methylpyrimidine => 4-Amino-2-methyl-5-(phosphooxymethyl)pyrimidine. ATP + 4-Amino-5-hydroxymethyl-2-methylpyrimidine <=> ADP + 4-Amino-2-methyl-5-(phosphooxymethyl)pyrimidine (R03471, EC 2.7.1.49). Catalysed by hydroxymethylpyrimidine kinase / phosphomethylpyrimidine kinase / thiamine-phosphate diphosphorylase: Pogu_1494.
(3) 4-Amino-2-methyl-5-(phosphooxymethyl)pyrimidine => 4-Amino-5-hydroxymethyl-2-methylpyrimidine diphosphate. Reaction R04509 (Pogu_1494), as in step 4 of module M00896.
(4) 4-Amino-5-hydroxymethyl-2-methylpyrimidine diphosphate + 4-Methyl-5-(2-phosphooxyethyl)thiazole => Thiamin monophosphate. 4-Amino-5-hydroxymethyl-2-methylpyrimidine diphosphate + 4-Methyl-5-(2-phosphooxyethyl)thiazole <=> Diphosphate + Thiamin monophosphate (R03223, EC 2.5.1.3). Catalysed by hydroxymethylpyrimidine kinase / phosphomethylpyrimidine kinase / thiamine-phosphate diphosphorylase: Pogu_1494.

Further reactions:
- Adenylyl-[sulfur-carrier protein] => Thiocarboxy-[sulfur-carrier protein]. [Enzyme]-S-sulfanylcysteine + Adenylyl-[sulfur-carrier protein] + Reduced acceptor <=> AMP + Thiocarboxy-[sulfur-carrier protein] + [Enzyme]-cysteine + Acceptor (R07461, EC 2.8.1.4). Catalysed by tRNA uracil 4-sulfurtransferase: Pogu_0248.
- Thiamin diphosphate => Thiamin monophosphate. Thiamin diphosphate + H2O <=> Thiamin monophosphate + Orthophosphate (R00615, EC 3.6.1.15). Catalysed by nucleoside-triphosphatase: Pogu_0417.
- Thiamin diphosphate => Thiamin triphosphate. Thiamin diphosphate + ADP <=> Thiamin triphosphate + AMP (R11319, EC 2.7.4.3). Catalysed by adenylate kinase: Pogu_0301, Pogu_0888.
- Thiamine => 4-Amino-5-hydroxymethyl-2-methylpyrimidine + 5-(2-Hydroxyethyl)-4-methylthiazole. Thiamine + H2O <=> 4-Amino-5-hydroxymethyl-2-methylpyrimidine + 5-(2-Hydroxyethyl)-4-methylthiazole + H+ (R02133, EC 3.5.99.2). Catalysed by thiaminase (transcriptional activator TenA): Pogu_2702.
- 4-Amino-5-aminomethyl-2-methylpyrimidine => 4-Amino-5-hydroxymethyl-2-methylpyrimidine. 4-Amino-5-aminomethyl-2-methylpyrimidine + H2O <=> 4-Amino-5-hydroxymethyl-2-methylpyrimidine + Ammonia (R09993, EC 3.5.99.2). Catalysed by thiaminase (transcriptional activator TenA): Pogu_2702.

Modules complete in this genome:
- Thiamine biosynthesis, archaea, AIR (+ NAD+) => TMP/TPP (M00896)
